L-phenylalanine biosynthesis in Flavobacterium chungangense

Class: Amino-acid biosynthesis. Proteins placed by automatic annotation (unreviewed entries).

Sub-pathway: phenylpyruvate from prephenate
Step 1 of 1: prephenate dehydratase (EC 4.2.1.51). Genes: FLACHUCJ7_01920 (A0A6V6YYM2)
  prephenate + H(+) = 3-phenylpyruvate + CO2 + H2O [RHEA:21648]
